Organism: Quercus suber
Source: CorkoakCyc enzyme list, placed on PMN pathways by enzyme name (computationally predicted pathway/genome database)

Reaction steps:
1. NAD+ + ATP => H+ + NADP+ + ADP (EC 2.7.1, 2.7.1.23)
   enzyme: NAD kinase, encoded by LOC112018331, LOC112021537, LOC112007965, LOC112026004, LOC111999244, LOC112013548, LOC112000334, LOC112001336

Genes (8): LOC112018331, LOC112021537, LOC112007965, LOC112026004, LOC111999244, LOC112013548, LOC112000334, LOC112001336

The pathway described above is: NADP biosynthesis

Identifier: PWY-8148
Pathway class: NAD Metabolism
Linked pathways: NAD+ -> NAD Biosynthesis
Evidence in the reference record: experimental
